# Starch and sucrose metabolism - Mycoplasmopsis arginini
KEGG pathway marg00500
Organism: Mycoplasmopsis arginini (Prokaryotes > Bacteria > Mycoplasmatota > Mycoplasmopsis)
The steps and any description are KEGG's general ones. This genome's genes are matched to them by orthology.
Class: Metabolism > Carbohydrate metabolism

## Reactions
- D-Glucose 6-phosphate <=> D-Fructose 6-phosphate (R00771, EC 5.3.1.9). Catalysed by glucose-6-phosphate isomerase: pgi (MARG145_0609).
- Maltose => D-Glucose. Maltose + H2O <=> 2 D-Glucose (R00028, EC 3.2.1.20). Catalysed by alpha-glucosidase: amyA (MARG145_0096).
- Sucrose => D-Glucose + D-Fructose. Sucrose + H2O <=> D-Fructose + D-Glucose (R00801, EC 3.2.1.20). Catalysed by alpha-glucosidase: amyA.
